Starch and sucrose metabolism - Nocardioides renjunii
KEGG pathway nrn00500
Organism: Nocardioides renjunii (Prokaryotes > Bacteria > Actinomycetota > Nocardioides)
Projected from a reference pathway through KEGG orthologs, so not all of it need apply to this organism.
Only part of this genome's gene assignments is listed here.
Class: Metabolism > Carbohydrate metabolism

[Trehalose biosynthesis, D-glucose-1P => trehalose (module M00565, partly present)]
Step 1: D-Glucose 1-phosphate => ADP-glucose. Reaction R00948.
Step 2: ADP-glucose => Amylose. Reaction R02421.
Step 3: Amylose <=> Starch (R02110, EC 2.4.1.18). Catalysed by 1,4-alpha-glucan branching enzyme: glgB (SHK17_06945).
Step 4: Starch => Maltodextrin. Starch + n H2O <=> (n+1) Maltodextrin (R11261, EC 3.2.1.68). Catalysed by isoamylase: glgX (SHK17_06985), glgX (SHK17_15620).
Step 5: Maltodextrin <=> 1-alpha-D-[(1->4)-alpha-D-Glucosyl](n-1)-alpha-D-glucopyranoside (R01824, EC 5.4.99.15). Catalysed by (1->4)-alpha-D-glucan 1-alpha-D-glucosylmutase: treY (SHK17_15615).
Step 6: 1-alpha-D-[(1->4)-alpha-D-Glucosyl](n-1)-alpha-D-glucopyranoside => alpha,alpha-Trehalose. 1-alpha-D-[(1->4)-alpha-D-Glucosyl](n-1)-alpha-D-glucopyranoside + H2O <=> alpha,alpha-Trehalose + Maltodextrin (R11256, EC 3.2.1.141). Catalysed by maltooligosyltrehalose trehalohydrolase: treZ (SHK17_15610).

[Glycogen degradation, glycogen => glucose-6P (module M00855, partly present)]
Step 1: Starch => D-Glucose 1-phosphate. Starch + Orthophosphate <=> Amylose + D-Glucose 1-phosphate (R02111, EC 2.4.1.1). Catalysed by glycogen phosphorylase: glgP (SHK17_06965); 4-alpha-glucanotransferase: malQ (SHK17_11870).
Step 2: D-Glucose 1-phosphate <=> D-Glucose 6-phosphate (R08639, EC 5.4.2.2). Catalysed by phosphoglucomutase: pgm (SHK17_08930).

[Further reactions]
- D-Glucose 6-phosphate <=> D-Fructose 6-phosphate (R00771, EC 5.3.1.9). Catalysed by glucose-6-phosphate isomerase: pgi (SHK17_12060).
- alpha,alpha'-Trehalose 6-phosphate => alpha,alpha-Trehalose. alpha,alpha'-Trehalose 6-phosphate + H2O <=> alpha,alpha-Trehalose + Orthophosphate (R02778, EC 3.1.3.12). Catalysed by trehalose 6-phosphate phosphatase: otsB (SHK17_03590).
- D-Glucose 1-phosphate + ADP-glucose => alpha-Maltose 1-phosphate. ADP-glucose + D-Glucose 1-phosphate <=> ADP + alpha-Maltose 1-phosphate (R11530, EC 2.4.1.342). Catalysed by alpha-maltose-1-phosphate synthase: glgA (SHK17_08900).
- Cellobiose => D-Glucose. Cellobiose + H2O <=> 2 D-Glucose (R00306, EC 3.2.1.21). Catalysed by beta-glucosidase: SHK17_20250, SHK17_20980.
- Cellodextrin => Cellobiose + D-Glucose. Cellodextrin + (n-2) H2O <=> (n-2) D-Glucose + Cellobiose (R02887, EC 3.2.1.21). Catalysed by beta-glucosidase: SHK17_20250, SHK17_20980.
- Starch <=> Dextrin + Maltose (R02112, EC 3.2.1.1). Catalysed by maltose alpha-D-glucosyltransferase / alpha-amylase: treS (SHK17_06955).
- Maltose <=> alpha,alpha-Trehalose (R01557, EC 5.4.99.16). Catalysed by maltose alpha-D-glucosyltransferase / alpha-amylase: treS.
- Maltose => D-Glucose + Amylose. Amylose + n D-Glucose <=> n Maltose (R05196, EC 2.4.1.25). Catalysed by 4-alpha-glucanotransferase: malQ.
- Maltodextrin => Maltose. Maltodextrin + H2O <=> Maltose (R11262, EC 3.2.1.1). Catalysed by maltose alpha-D-glucosyltransferase / alpha-amylase: treS.
- beta-D-Glucoside => D-Glucose. beta-D-Glucoside + H2O <=> D-Glucose + ROH (R03527, EC 3.2.1.21). Catalysed by beta-glucosidase: SHK17_20250, SHK17_20980.
